LPS O-antigen biosynthesis in Pantoea alhagi

Class: Bacterial outer membrane biogenesis. Proteins placed by automatic annotation (unreviewed entries).

Member: dTDP-4-dehydrorhamnose reductase (EC 1.1.1.133). Genes: B1H58_15705 (A0A1W6B8D3)
  dTDP-beta-L-rhamnose + NADP(+) = dTDP-4-dehydro-beta-L-rhamnose + NADPH + H(+) [RHEA:21796]
Member: UDP-N-acetylglucosamine--undecaprenyl-phosphate N-acetylglucosaminephosphotransferase (EC 2.7.8.33). Genes: wecA (B1H58_08515, A0A1W6B4P6)
  di-trans,octa-cis-undecaprenyl phosphate + UDP-N-acetyl-alpha-D-glucosamine = N-acetyl-alpha-D-glucosaminyl-di-trans,octa-cis-undecaprenyl diphosphate + UMP [RHEA:28090]
